# Polycyclic aromatic hydrocarbon degradation - Nonomuraea coxensis
KEGG pathway ncx00624
Organism: Nonomuraea coxensis (Prokaryotes > Bacteria > Actinomycetota > Nonomuraea)
Derived from the reference map by orthology, which does not show that the pathway is active here.
Class: Metabolism > Xenobiotics biodegradation and metabolism

Reactions
  4,5-Dihydroxyphthalate => 3,4-Dihydroxybenzoate. 4,5-Dihydroxyphthalate <=> 3,4-Dihydroxybenzoate + CO2 (R01635, EC 4.1.1.55). Catalysed by 4,5-dihydroxyphthalate decarboxylase: pht5 (Nocox_40120).
  3,4-Dihydroxyphthalate => 3,4-Dihydroxybenzoate. 3,4-Dihydroxyphthalate <=> 3,4-Dihydroxybenzoate + CO2 (R01634, EC 4.1.1.69). Catalysed by 3,4-dihydroxyphthalate decarboxylase: mtnB (Nocox_41330).
  3,4-Dihydroxybenzoate => 3-Carboxy-cis,cis-muconate. 3,4-Dihydroxybenzoate + Oxygen <=> 3-Carboxy-cis,cis-muconate (R01631, EC 1.13.11.3). Catalysed by protocatechuate 3,4-dioxygenase, alpha subunit: pcaG (Nocox_28235); protocatechuate 3,4-dioxygenase, beta subunit: pcaH (Nocox_28230).
  4-Hydroxyphthalate => 3-Hydroxybenzoate. 4-Hydroxyphthalate <=> 3-Hydroxybenzoate + CO2 (R05375, EC 4.1.1.55). Catalysed by 4,5-dihydroxyphthalate decarboxylase: pht5.
